Trehalose biosynthesis in Kocuria tytonis

Class: Glycan biosynthesis. Proteins placed by automatic annotation (unreviewed entries).

Other members. Genes: treZ (C1C97_004665, A0A495AA24)
